# Protein translocation > nucleus > nuclear pore complex (NPC) > outer ring

Organism: Arabidopsis thaliana
Source: MapMan bin assignment (MapMan store resource 532)

Protein translocation > nucleus > nuclear pore complex (NPC) > outer ring > scaffold nucleoporin (NUP160) (1):
- SAR1

Protein translocation > nucleus > nuclear pore complex (NPC) > outer ring > scaffold nucleoporin (ELYS) (1):
- HOS1 (ubiquitin-protein ligase)

Protein translocation > nucleus > nuclear pore complex (NPC) > outer ring > scaffold nucleoporin (NUP107) (1):
- AT3G14120 (nuclear pore complex protein)

Protein translocation > nucleus > nuclear pore complex (NPC) > outer ring > scaffold nucleoporin (NUP133) (1):
AT2G05120

Protein translocation > nucleus > nuclear pore complex (NPC) > outer ring > scaffold nucleoporin (NUP96/MOS3) (1):
- SAR3 (SUPPRESSOR OF AUXIN RESISTANCE 3)

Protein translocation > nucleus > nuclear pore complex (NPC) > outer ring > scaffold nucleoporin (NUP75/85) (1):
AT4G32910

Protein translocation > nucleus > nuclear pore complex (NPC) > outer ring > scaffold nucleoporin (NUP43) (1):
- AT4G30840 (Transducin/WD40 repeat-like superfamily protein)

Protein translocation > nucleus > nuclear pore complex (NPC) > outer ring > scaffold nucleoporin (SEH1) (1):
- SEH1H (Transducin/WD40 repeat-like superfamily protein)

Protein translocation > nucleus > nuclear pore complex (NPC) > outer ring > scaffold nucleoporin (ALADIN) (1):
AT3G56900

Protein translocation > nucleus > nuclear pore complex (NPC) > outer ring > scaffold nucleoporin (RAE1) (1):
- RAE1 (Transducin/WD40 repeat-like superfamily protein)

Identifier: 23.5.1.1
Parent bin: Protein translocation > nucleus > nuclear pore complex (NPC)
Child terms with annotated genes: Protein translocation > nucleus > nuclear pore complex (NPC) > outer ring > scaffold nucleoporin (NUP160) (1); Protein translocation > nucleus > nuclear pore complex (NPC) > outer ring > scaffold nucleoporin (ELYS) (1); Protein translocation > nucleus > nuclear pore complex (NPC) > outer ring > scaffold nucleoporin (NUP107) (1); Protein translocation > nucleus > nuclear pore complex (NPC) > outer ring > scaffold nucleoporin (NUP133) (1); Protein translocation > nucleus > nuclear pore complex (NPC) > outer ring > scaffold nucleoporin (NUP96/MOS3) (1); Protein translocation > nucleus > nuclear pore complex (NPC) > outer ring > scaffold nucleoporin (NUP75/85) (1); Protein translocation > nucleus > nuclear pore complex (NPC) > outer ring > scaffold nucleoporin (NUP43) (1); Protein translocation > nucleus > nuclear pore complex (NPC) > outer ring > scaffold nucleoporin (SEH1) (1); Protein translocation > nucleus > nuclear pore complex (NPC) > outer ring > scaffold nucleoporin (ALADIN) (1); Protein translocation > nucleus > nuclear pore complex (NPC) > outer ring > scaffold nucleoporin (RAE1) (1)
